EMBL GEMs Loktanella atrilutea DSM 29326: Glycine, serine, alanine, and threonine metabolism
Organism: Loktanella atrilutea DSM 29326
3 reactions and 3 genes.
The model file names no subsystems; reactions are grouped by the subsystem or pathway that their identifiers have in BiGG, VMH, KEGG or MetaCyc, so a group may be only a fragment of its pathway.

reaction | equation | compartment | EC | gene rule | PMID
HSDx | L-Homoserine + NAD+ <=> L-Aspartate 4-semialdehyde + H+ + NADH | cytosol | 1.1.1.3 | WP_072857538.1 | -
L-allo-Threonine Aldolase | L-Allo-threonine => Acetaldehyde + Glycine | cytosol | 4.1.2.5 | WP_072856495.1 or WP_072857502.1 | -
Threonine aldolase | L-Threonine => Acetaldehyde + Glycine | cytosol | 4.1.2.5 | WP_072856495.1 or WP_072857502.1 | -

Genes: WP_072857538.1, WP_072856495.1, WP_072857502.1